Organism: Heliorestis convoluta. Proteins placed by automatic annotation (unreviewed entries).

Sub-pathway: L-histidine from 5-phospho-alpha-D-ribose 1-diphosphate
Step 1 of 9: ATP phosphoribosyltransferase (EC 2.4.2.17). Genes: hisG (FTV88_2939, A0A5Q2N203)
  1-(5-phospho-beta-D-ribosyl)-ATP + diphosphate = 5-phospho-alpha-D-ribose 1-diphosphate + ATP [RHEA:18473]
Step 3 of 9: phosphoribosyl-AMP cyclohydrolase (EC 3.5.4.19); phosphoribosyl-ATP diphosphatase (EC 3.6.1.31). Genes: hisI (FTV88_2931, A0A5Q2N9R9)
  1-(5-phospho-beta-D-ribosyl)-5'-AMP + H2O = 1-(5-phospho-beta-D-ribosyl)-5-[(5-phospho-beta-D-ribosylamino)methylideneamino]imidazole-4-carboxamide [RHEA:20049]
  1-(5-phospho-beta-D-ribosyl)-ATP + H2O = 1-(5-phospho-beta-D-ribosyl)-5'-AMP + diphosphate + H(+) [RHEA:22828]
Step 4 of 9: 1-(5-phosphoribosyl)-5-[(5-phosphoribosylamino)methylideneamino]imidazole-4-carboxamide isomerase (EC 5.3.1.16). Genes: hisA (FTV88_2933, A0A5Q2N6M0)
  1-(5-phospho-beta-D-ribosyl)-5-[(5-phospho-beta-D-ribosylamino)methylideneamino]imidazole-4-carboxamide = 5-[(5-phospho-1-deoxy-D-ribulos-1-ylimino)methylamino]-1-(5-phospho-beta-D-ribosyl)imidazole-4-carboxamide [RHEA:15469]
Step 5 of 9: imidazole glycerol-phosphate synthase (EC 4.3.2.10). Genes: hisF (FTV88_2932, A0A5Q2N3W8)
  5-[(5-phospho-1-deoxy-D-ribulos-1-ylimino)methylamino]-1-(5-phospho-beta-D-ribosyl)imidazole-4-carboxamide + L-glutamine = D-erythro-1-(imidazol-4-yl)glycerol 3-phosphate + 5-amino-1-(5-phospho-beta-D-ribosyl)imidazole-4-carboxamide + L-glutamate + H(+) [RHEA:24793]
Step 5 of 9: imidazole glycerol-phosphate synthase (EC 4.3.2.10); glutaminase (EC 3.5.1.2). Genes: hisH (FTV88_2934, A0A5Q2N508)
  5-[(5-phospho-1-deoxy-D-ribulos-1-ylimino)methylamino]-1-(5-phospho-beta-D-ribosyl)imidazole-4-carboxamide + L-glutamine = D-erythro-1-(imidazol-4-yl)glycerol 3-phosphate + 5-amino-1-(5-phospho-beta-D-ribosyl)imidazole-4-carboxamide + L-glutamate + H(+) [RHEA:24793]
  L-glutamine + H2O = L-glutamate + NH4(+) [RHEA:15889]
Step 6 of 9: imidazoleglycerol-phosphate dehydratase (EC 4.2.1.19). Genes: hisB (FTV88_2935, A0A5Q2N0Z3)
  D-erythro-1-(imidazol-4-yl)glycerol 3-phosphate = 3-(imidazol-4-yl)-2-oxopropyl phosphate + H2O [RHEA:11040]
Step 7 of 9: histidinol-phosphate transaminase (EC 2.6.1.9). Genes: hisC (FTV88_2936, A0A5Q2N950)
  L-histidinol phosphate + 2-oxoglutarate = 3-(imidazol-4-yl)-2-oxopropyl phosphate + L-glutamate [RHEA:23744]
Step 8 of 9: histidinol-phosphatase (EC 3.1.3.15). Genes: hisJ (FTV88_1735, A0A5Q2N1W7), FTV88_2358 (A0A5Q2N4D1)
  L-histidinol phosphate + H2O = L-histidinol + phosphate [RHEA:14465]

Not placed at a step:
Other members. Genes: hisZ (FTV88_2940, A0A5Q2N554)

Pathway: L-histidine biosynthesis (amino-acid biosynthesis) in Heliorestis convoluta.
